Inorganic Ion Transport and Metabolism in Mycoplasma canis PG 14
Subsystem of EMBL GEMs Mycoplasma canis PG 14, a genome-scale metabolic model of Mycoplasma canis PG 14. It holds 9 reactions.
The model file names no subsystems; reactions are grouped by the subsystem or pathway that their identifiers have in BiGG, VMH, KEGG or MetaCyc, so a group may be only a fragment of its pathway.

1. Calcium / sodium antiporter (1:1)
   Calcium [cytosol] + Sodium [periplasm] ⇌ Sodium [cytosol] + Calcium [periplasm]

2. Fe-enterobactin transport via ABC system (periplasm), EC 3.6.3.34
   ATP [cytosol] + H2O [cytosol] + Fe-enterobactin [periplasm] → ADP [cytosol] + Fe-enterobactin [cytosol] + H+ [cytosol] + Phosphate [cytosol]

3. Fe-enterobactin reduction (Fe(III)-unloading)
   FADH2 + 2 Fe-enterobactin → 2 Enterochelin + FAD + 2 Fe2+ + 2 H+  (cytosol)

4. Enterochelin transport (secretion periplasm)
   Enterochelin [periplasm] + H+ [periplasm] → H+ [cytosol] + Enterochelin [extracellular space]

5. Ammonia reversible transport (periplasm)
   Ammonium [periplasm] ⇌ Ammonium [cytosol]
   Genes: none (spontaneous)

6. O2 transport via diffusion (periplasm)
   O2 [periplasm] ⇌ O2 [cytosol]
   Genes: none (spontaneous)

7. Salmochelin S4 Fe III transport via ABC system periplasm
   ATP [cytosol] + H2O [cytosol] + Salmochelin-S4-Fe-III [periplasm] → ADP [cytosol] + H+ [cytosol] + Phosphate [cytosol] + Salmochelin-S4-Fe-III [cytosol]

8. Salmochelin S4 Fe III reduction Fe III unloading
   FADH2 + 2 Salmochelin-S4-Fe-III → FAD + 2 Fe2+ + 2 H+ + 2 Salmochelin-S4  (cytosol)

9. Salmochelin S4 transport secretion periplasm
   H+ [periplasm] + Salmochelin-S4 [periplasm] → H+ [cytosol] + Salmochelin-S4 [extracellular space]